Organism: Parabacteroides johnsonii DSM 18315
Category: Metabolite Pathway / Metabolic
Propagated by homology from SMP0002055

## Description
This pathway demonstrate the biosynthesis of thiazole moiety in E.coli K-12 strain and Salmonella enterica serovar Typhimurium. L-Tyrosine is generated from tyrosine biosynthesis. With S-Adenosylmethionine and NADPH, L-Tyrosine can be catalyzed into four different small molecules: 4-methylcatechol, dehydroglycine, 5'-deoxyadenosine and L-methionine as well as NADP by dehydroglycine synthase (encoded by thiH gene). Meanwhile, 1-deoxyxylulose-5-phosphate synthase (encoded by dxs gene) catalyzes pyruvic acid and D-Glyceraldehyde 3-phosphate into 1-Deoxy-D-xylulose 5-phosphate. The final reaction of the pathway is facilitated by thiazole synthase (encoded by thiG and thiH), which require a thiocarboxy-[ThiS-Protein], 1-deoxy-D-xylulose 5-phosphate and 2-iminoacetate to form 2-((2R,5Z)-2-Carboxy-4-methylthiazol-5(2H)-ylidene)ethyl phosphate for Thiamin Diphosphate Biosynthesis, as well as a ThiS sulfur-carrier protein and water.

## Proteins
1-deoxy-D-xylulose-5-phosphate synthase; Reductase

## Genes in the diagram
PRABACTJOHN_03164, dxs

## Compounds and other labels in the diagram
1-Deoxy-D-xylulose 5-phosphate; 2-((2R,5Z)-2-Carboxy-4-methylthiazol-5(2H)-ylidene)ethyl phosphate; 4-Methylcatechol; 5'-Deoxyadenosine; a thiocarboxy-[ThiS-Protein]; a ThiS sulfur-carrier protein; Carbon dioxide; D-Glyceraldehyde 3-phosphate; Dehydroglycine; Hydrogen Ion; L-Methionine; L-Tyrosine; NADP; NADPH; Protein; Pyruvic acid; S-Adenosylmethionine; Thiamine pyrophosphate; Water

Pathway: Thiazole Biosynthesis I (SMP0471090)